Organism: Zoysia japonica ssp. nagirizaki
Source: MapMan bin assignment (PLAZA 5.0)

Phospholipid flippase complex (22):
Zjn_sc00002.1.g02350.1.sm.mkhc Zjn_sc00002.1.g02900.1.sm.mk Zjn_sc00002.1.g02930.1.sm.mkhc Zjn_sc00002.1.g16580.1.sm.mkhc Zjn_sc00003.1.g01230.1.am.mkhc Zjn_sc00008.1.g03180.1.sm.mkhc Zjn_sc00008.1.g07010.1.sm.mkhc Zjn_sc00013.1.g06300.1.sm.mkhc Zjn_sc00016.1.g06770.1.am.mkhc Zjn_sc00026.1.g02310.1.sm.mkhc Zjn_sc00033.1.g01890.1.sm.mkhc Zjn_sc00037.1.g03490.1.am.mkhc Zjn_sc00045.1.g03070.1.sm.mkhc Zjn_sc00068.1.g00450.1.am.mkhc Zjn_sc00069.1.g03160.1.am.mkhc Zjn_sc00085.1.g00320.1.am.mkhc Zjn_sc00100.1.g00730.1.sm.mkhc Zjn_sc00115.1.g00030.1.am.mkhc Zjn_sc00122.1.g01310.1.sm.mkhc Zjn_sc00123.1.g00070.1.sm.mkhc Zjn_sc00135.1.g00350.1.sm.mkhc Zjn_sc00147.1.g00840.1.sm.mkhc

MapMan bin: Solute transport > primary active transport > P-type ATPase superfamily > P4 family
Identifier: 24.1.2.4
Parent bin: Solute transport > primary active transport > P-type ATPase superfamily
Child terms with annotated genes: Solute transport > primary active transport > P-type ATPase superfamily > P4 family > phospholipid flippase complex (22)
